Arginine and proline metabolism in Thermovirga lienii DSM 17291
Subsystem of EMBL GEMs Thermovirga lienii DSM 17291, a genome-scale metabolic model of Thermovirga lienii DSM 17291. It holds 26 reactions and 25 genes.
The model file names no subsystems; reactions are grouped by the subsystem or pathway that their identifiers have in BiGG, VMH, KEGG or MetaCyc, so a group may be only a fragment of its pathway.

1. Acetylornithine deacetylase (ACODA), EC 3.5.1.16
   N2-Acetyl-L-ornithine + H2O → Acetate + Ornithine  (cytosol)
   Genes: WP_014163865.1

2. Ornithine carbamoyltransferase (OCBT), EC 2.1.3.3
   Carbamoyl phosphate + Ornithine ⇌ L-Citrulline + H+ + Phosphate  (cytosol)
   Genes: WP_014163192.1 or WP_014163857.1

3. Argininosuccinate synthase (ARGSS), EC 6.3.4.5
   L-Aspartate + ATP + L-Citrulline → AMP + N(omega)-(L-Arginino)succinate + H+ + Diphosphate  (cytosol)
   Genes: WP_014163225.1 or WP_014163317.1

4. Argininosuccinate lyase (ARGSL), EC 4.3.2.1
   N(omega)-(L-Arginino)succinate ⇌ L-Arginine + Fumarate  (cytosol)
   Genes: WP_014162694.1

5. Arginine decarboxylase (ARGDC), EC 4.1.1.19
   L-Arginine + H+ → Agmatine + CO2  (cytosol)
   Genes: WP_014163197.1

6. Agmatinase (AGMT), EC 3.5.3.11
   Agmatine + H2O → Putrescine + Urea  (cytosol)
   Genes: WP_014163195.1

7. Spermidine synthase (SPMS), EC 2.5.1.16
   S-Adenosylmethioninamine + Putrescine → 5-Methylthioadenosine + H+ + Spermidine  (cytosol)
   Genes: WP_014163196.1

8. 5  methylthioadenosine phosphorylase (MTAP), EC 2.4.2.28
   5-Methylthioadenosine + Phosphate → Adenine + 5-Methylthio-5-deoxy-D-ribose 1-phosphate  (cytosol)

9. 5-methylthioribose-1-phosphate isomerase (MTRI), EC 5.3.1.23
   5-Methylthio-5-deoxy-D-ribose 1-phosphate ⇌ 5-Methylthio-5-deoxy-D-ribulose 1-phosphate  (cytosol)
   Genes: WP_014163021.1

10. 5-Methylthio-5-deoxy-D-ribulose 1-phosphate dehydratase (MDRPD), EC 4.2.1.109
   5-Methylthio-5-deoxy-D-ribulose 1-phosphate → H2O + 2,3-diketo-5-methylthio-1-phosphopentane  (cytosol)

11. 2,3-diketo-5-methylthio-1-phosphopentane degradation reaction (DKMPPD)
   H2O + O2 + 2,3-diketo-5-methylthio-1-phosphopentane → Formate + 2 H+ + Phosphate + 2-keto-4-methylthiobutyrate  (cytosol)

12. 2-keto-4-methylthiobutyrate transamination (UNK3), EC 2.6.1.5, 2.6.1.57
   L-Glutamate + 2-keto-4-methylthiobutyrate → 2-Oxoglutarate + L-Methionine  (cytosol)
   Genes: WP_014162509.1

13. 4-aminobutyrate transaminase (ABTA), EC 2.6.1.19
   4-Aminobutanoate + 2-Oxoglutarate → L-Glutamate + Succinic semialdehyde  (cytosol)
   Genes: WP_014162837.1 or WP_014163082.1 or WP_014163609.1 or WP_014163829.1

14. N-acetylglutamate synthase (ACGS), EC 2.3.1.1
   Acetyl-CoA + L-Glutamate → N-Acetyl-L-glutamate + CoA + H+  (cytosol)

15. Acetylglutamate kinase (ACGK), EC 2.7.2.8
   N-Acetyl-L-glutamate + ATP → N-Acetyl-L-glutamyl 5-phosphate + ADP  (cytosol)
   Genes: WP_014163608.1

16. N-acetyl-g-glutamyl-phosphate reductase (AGPR), EC 1.2.1.38
   N-Acetyl-L-glutamate 5-semialdehyde + NADP+ + Phosphate ⇌ N-Acetyl-L-glutamyl 5-phosphate + H+ + NADPH  (cytosol)
   Genes: WP_014163607.1

17. Acetylornithine transaminase (ACOTA), EC 2.6.1.11
   N2-Acetyl-L-ornithine + 2-Oxoglutarate ⇌ N-Acetyl-L-glutamate 5-semialdehyde + L-Glutamate  (cytosol)
   Genes: WP_014163609.1

18. N-acetylornithine deacetylase (NACODA)
   N-Acetyl-L-glutamate 5-semialdehyde + H2O → Acetate + L-Glutamate 5-semialdehyde  (cytosol)
   Genes: WP_014163865.1

19. L-glutamate 5-semialdehyde dehydratase (spontaneous) (G5SADs)
   L-Glutamate 5-semialdehyde → 1-Pyrroline-5-carboxylate + H+ + H2O  (cytosol)
   Genes: none (spontaneous)

20. 1-pyrroline-5-carboxylate dehydrogenase (P5CD), EC 1.5.1.12
   1-Pyrroline-5-carboxylate + 2 H2O + NAD+ → L-Glutamate + H+ + NADH  (cytosol)
   Genes: WP_014164002.1

21. Pyrroline-5-carboxylate reductase (P5CR), EC 1.5.1.2
   1-Pyrroline-5-carboxylate + 2 H+ + NADPH → NADP+ + L-Proline  (cytosol)
   Genes: WP_014163592.1

22. Pyrroline-5-carboxylate reductase(nadh) (P5CRx), EC 1.5.99.8
   1-Pyrroline-5-carboxylate + 2 H+ + NADH → NAD+ + L-Proline  (cytosol)
   Genes: WP_014163592.1

23. Ornithine transaminase (ORNTA), EC 2.6.1.13
   2-Oxoglutarate + Ornithine → L-Glutamate + L-Glutamate 5-semialdehyde  (cytosol)
   Genes: WP_014163609.1 or WP_014164020.1

24. Ornithine cyclodeaminase (ORNCD), EC 4.3.1.12
   Ornithine → Ammonium + L-Proline  (cytosol)
   Genes: WP_014163307.1 or WP_014163842.1

25. Adenosylmethionine decarboxylase (ADMDC), EC 4.1.1.50
   S-Adenosyl-L-methionine + H+ → S-Adenosylmethioninamine + CO2  (cytosol)
   Genes: WP_041446032.1

26. Carbamoyl-phosphate synthase (glutamine-hydrolysing) (CBPS), EC 6.3.5.5
   2 ATP + L-Glutamine + H2O + Bicarbonate → 2 ADP + Carbamoyl phosphate + L-Glutamate + 2 H+ + Phosphate  (cytosol)
   Genes: WP_014163409.1 and WP_041446066.1